Organism: Solanum lycopersicum
Source: MapMan bin assignment (MapMan store resource 539)

Genes assigned to this bin (1):
- PAT (prephenate aminotransferase)

MapMan bin: Amino acid metabolism > shikimate group amino acid biosynthesis > phenylalanine and tyrosine > prephenate aminotransferase (PPA-AT)
Identifier: 4.5.2.2
Parent bin: Amino acid metabolism > shikimate group amino acid biosynthesis > phenylalanine and tyrosine
